Organism: Adlercreutzia hattorii. Proteins placed by automatic annotation (unreviewed entries).

Member: coproporphyrin ferrochelatase (EC 4.99.1.9). Genes: cpfC (ADCFC_12130, A0A6F8SKZ9)
  Fe-coproporphyrin III + 2 H(+) = coproporphyrin III + Fe(2+) [RHEA:49572]

Pathway: protoheme biosynthesis (porphyrin-containing compound metabolism) in Adlercreutzia hattorii.
